Lipoprotein biosynthesis (signal peptide cleavage) in Prevotella corporis

Class: Protein modification. Proteins placed by automatic annotation (unreviewed entries).

Other members. Genes: lspA (HMPREF3226_00953, A0A133QDI6)
